Glycoside Hydrolase family GH95

CAZy family.
Mechanism: Inverting e
3D Structure Status: ( α / α ) 6 barrel
Catalytic Nucleophile/Base: Asn activated by Asp
Catalytic Proton Donor: Glu
Note: Created based on a paper by Katayama, Sakuma, Kimura, Makimura, Hiratake, Sakata, Yamanoi, Kumagai, and Yamamoto (J. Bacteriol. 2004 Aug;186(15):4885-4893)

Activities (name, then the residues and bonds around the reacting bond, then the reactant):
EC 3.2.1.51: a-L-fucosidase [aLFucp 1,X alcohol H2O
EC 3.2.1.63: exo-a-1,2-L-fucosidase [aLFucp 1,2 bDGalp 1,X alcohol H2O
EC 3.2.1.-: Rhamnogalacturonan a-1,2-L-galactosidase [aLGalp 1,2 bDGlcpA 1,4 aLFucp H2O
EC 3.2.1.-: glucuronoarabinoxylan a-1,2-L-galactosidase [aLGalp 1,2 bDXylp 1,2 aLAraf H2O
Characterized enzymes:
α-fucosidase (AmGH95A; Amuc_0186), EC 3.2.1.51, 3.2.1.63 - Akkermansia muciniphila ATCC BAA-835; GenBank ACD04030.1; UniProt B2UM81
α-fucosidase (FucOB; AmGH95B; Amuc_1120), EC 3.2.1.51, 3.2.1.63 - Akkermansia muciniphila ATCC BAA-835; GenBank ACD04946.1; UniProt B2UR61; PDB 7ZNZ, 7ZO0
α-L-fucosidase (BcFucA; ACS47_08840), EC 3.2.1.51 - Bacillus cereus MB.8-1; GenBank KXI90766.1
[xyloglucan] α-1,2-L-fucosidase (BfGH95; HMPREF9446_01800), EC 3.2.1.63 - Bacteroides fluxus YIT 12057; GenBank EGF57198.1; UniProt F3PST8
α-L-galactosidase (BACOVA_03438; Bovatus_03734), EC 3.2.1.- - Bacteroides ovatus ATCC 8483; GenBank ALJ48339.1; UniProt A0AAN3D8J8, A7M011; PDB 4UFC
α-L-galactosidase (cleaves L-Galp-α-1,2-D-GlcpA; BT1010), EC 3.2.1.- - Bacteroides thetaiotaomicron VPI-5482; GenBank AAO76117.1; UniProt Q8A907
[xyloglucan] α-1,2-L-fucosidase (BuGH95; BACUNI_00326), EC 3.2.1.63 - Bacteroides uniformis ATCC 8492; GenBank EDO56039.1; UniProt A0ABC9NHC5, A7UYF5
α-1,2-L-fucosidase (AfcA; AfuA; BbAfcA), EC 3.2.1.63 - Bifidobacterium bifidum JCM 1254; GenBank AAQ72464.1; UniProt Q6JV24; PDB 2EAB, 2EAC, 2EAD, 2EAE
α-1,2-L-fucosidase (Blon_2335), EC 3.2.1.63 - Bifidobacterium longum subsp. infantis ATCC 15697 = JCM 1222 = DSM 20088; GenBank ACJ53393.1; UniProt B7GNN7
α-L-fucosidase 95A (CjAfc95A;CJA_2710) (Afc95A), EC 3.2.1.63 - Cellvibrio japonicus Ueda107; GenBank ACE83895.1; UniProt B3PBE3
α-1,2-L-fucosidase (Afc3; CPF_2129), EC 3.2.1.63 - Clostridium perfringens ATCC 13124; GenBank ABG82552.1; UniProt A0A0H2YQB3, Q0TP83
[xyloglucan] α-1,2-L-fucosidase (DgGH95; HMPREF9455_00301), EC 3.2.1.63 - Dysgonomonas gadei ATCC BAA-286; GenBank EGJ99268.1; UniProt F5IT84
α-1,2-L-fucosidase (ATCC_00842; RUMGNA_00842; RGna_14480; RGna_RS14395), EC 3.2.1.51, 3.2.1.63 - Mediterraneibacter gnavus ATCC 29149; GenBank QHB24557.1; UniProt A7AZW8
α-1,2-L-fucosidase (RiFuc95; ROSEINA2194_01887 + ROSEINA2194_01888 + ROSEINA2194_01889), EC 3.2.1.63 - Roseburia inulinivorans DSM 16841; GenBank EEG94249.1; UniProt C0FT20
α-1,2-L-fucosidase (SpGH95; SP_1654), EC 3.2.1.63 - Streptococcus pneumoniae TIGR4; GenBank AAK75733.1; UniProt A0A0H2UR14
α-L-fucosidase (FucWf5; AXE80_07355), EC 3.2.1.51 - Wenyingzhuangia fucanilytica CZ1127; GenBank ANW96103.1; UniProt A0A1B1Y5R5
α-1,2-L-fucosidase (XacAfc95; XAC1774), EC 3.2.1.63 - Xanthomonas citri pv. citri str. 306; GenBank AAM36638.1; UniProt A0A0U5BSF5, A0A7S6Z018, A0A9X6GJM7, A0AAI7ZEX4, Q8PLM1; PDB 7KMQ
α-1,2-L-fucosidase (Axy8; AXY8; At4g34260) (Fuc95A), EC 3.2.1.63 - Arabidopsis thaliana; GenBank CAB36703.1; UniProt Q8L7W8
α-1,2-L-fucosidase (AN8149.2), EC 3.2.1.63 - Aspergillus nidulans FGSC A4; GenBank EAA59171.1; UniProt C8V6V7, Q5AU81
α-1,2-L-fucosidase (EBM II;LlFuc), EC 3.2.1.63 - Lilium longiflorum; GenBank BAF85832.1; UniProt A8J657